Oxidation by cytochrome P450
Rattus norvegicus pathway, WikiPathways WP43
This pathway was inferred from Homo sapiens pathway WP43.gpml (WP43_r139476) with a 89.0% conversion rate.
Classified as: hepatocyte; xenobiotics biodegradation pathway; phase I biotransformation pathway via cytochrome P450

Oxidation of a substrate by Cytochrome P450. Adapted from Niesink et al., Chapter 3, p. 47-48.

Proteins on this pathway have targeted assays available via the CPTAC Assay Portal

Steps of the pathway:
- (Cyb5b, Fe³⁺, Cyb5a) + NADH -> Cyb5b:Fe²⁺:Cyb5a complex + NAD+ (with (Cyb5r1, Cyb5r4, Cyb5r2, Cyb5r3))
- CYP (Cyp2c7l1):Fe³⁺:Substrate complex + NADPH -> CYP (Cyp2c7l1):Fe²⁺:Substrate complex + NADP⁺ (with Por)
- CYP (Cyp2c7l1):Fe²⁺:Substrate complex -> CYP (Cyp2c7l1):O₂:Substrate:Fe²⁺ complex (also taking part, side not shown in the drawing: O₂)
- CYP (Cyp2c7l1):O₂:Substrate:Fe²⁺ complex -> activated O₂:CYP (Cyp2c7l1):Substrate:Fe²⁺ complex + Cyb5a (with Cyb5b:Fe²⁺:Cyb5a complex)
- activated O₂:CYP (Cyp2c7l1):Substrate:Fe²⁺ complex -> Fe³⁺:CYP (Cyp2c7l1) complex + H₂O + Substrate-OH
- Fe³⁺:CYP (Cyp2c7l1) complex -> CYP (Cyp2c7l1):Fe³⁺:Substrate complex (also taking part, side not shown in the drawing: Substrate)

Also drawn, without a connecting line: Cytochrome P450 genes (Cyp26a1, Cyp4a3, CYP2C8, CYP2B6, Cyp4f39 (Cyp4f17), CYP4Z1, CYP4F8 (LOC148004466), Cyp1b1, Cyp2c11, CYP11B1, Cyp27b1, Cyp2a3, Cyp4f18, Cyp26c1, CYP51A1, Cyp7b1, Cyp19a1, CYP21A2, Cyp3a62, Cyp26b1, Cyp7a1, Cyp2w1, Cyp8b1, Cyp2s1, Cyp39a1, Cyp2r1, Cyp46a1, Cyp4b1, Cyp1a2, Cyp4v3, Cyp2u1, Cyp2j4, CYP2G1P, Cyp4x1, Cyp2e1, Cyp11a1, Cyp20a1, Cyp17a1, Cyp4f1, Cyp27a1, Cyp2f4, CYP2C19 (Cyp2c7l1), CYP27C1, CYP11B2, Cyp24a1, CYP2C9 (Cyp2c7l1), Cyp1a1, Cyp2d3)

Gene products (48): Cyp26a1, Cyp4a3, Cyb5b, Cyp2c7l1, Cyb5r1, Cyp4f17, Cyb5a, LOC148004466, Cyp1b1, Cyp2c11, Cyb5r4, Cyb5r2, Cyp11b1, Cyp27b1, Cyp2a3, Cyp4f18, Cyp26c1, Cyp51, Cyp7b1, Cyp19a1, Cyp3a62, Cyp26b1, Cyp7a1, Cyp2w1, Cyp8b1, Cyp2s1, Cyp39a1, Cyp2r1, Cyp46a1, Cyp4b1, Cyp1a2, Cyp4v3, Cyp2u1, Cyp2j4, Cyp4x1, Cyp2e1, Cyp11a1, Cyp20a1, Por, Cyp17a1, Cyp4f1, Cyp27a1, Cyp2f4, Cyb5r3, Cyp11b2, Cyp24a1, Cyp1a1, Cyp2d3

Small molecules: NADPH, O₂, Fe³⁺, H₂O, activated O₂, Substrate, Substrate-OH, NADP⁺, Fe²⁺, NADH, NAD+

References:
- Niesink, R.J.M et al. (1996) Toxicology; Principles and Applications . ISBN 9780849392320